Organism: Triticum dicoccoides
Source: MapMan bin assignment (PLAZA 5.0)

Genes assigned to this bin (40):
- TRIDC4BG057910
- LOC119361997 (ABC transporter C family member 14-like)
- LOC119267342 (ABC transporter C family member 8-like)
- TRIDC2AG006420
- TRIDC4BG044040
- LOC119349608 (ABC transporter C family member 2-like)
- TRIDC3BG020980
- LOC119277583 (ABC transporter C family member 3-like)
- TRIDC1AG046120
- TRIDC3AG052200
- LOC119368197 (ABC transporter C family member 3-like)
- LOC119360363 (ABC transporter C family member 14-like)
- LOC119312443 (ABC transporter C family member 4-like)
- LOC119348786 (ABC transporter C family member 3-like)
- LOC119275210 (ABC transporter C family member 8-like)
- LOC119284869 (ABC transporter C family member 3-like)
- TRIDC2AG006440
- TRIDC7BG007680
- TRIDC7AG050050
- LOC119365587 (putative ABC transporter C family member 15)
- TRIDC2BG068770
- LOC119365695 (ABC transporter C family member 2-like)
- TRIDC7BG002180
- TRIDC2AG015820
- LOC119267388 (ABC transporter C family member 3-like)
- TRIDC3AG056080
- TRIDC1AG059570
- LOC119356409 (putative ABC transporter C family member 15)
- TRIDC7AG013810
- TRIDC7BG002270
- TRIDC7BG002350
- TRIDC4BG013720
- LOC119367010 (ABC transporter C family member 14-like)
- LOC119304109 (ABC transporter C family member 13)
- LOC119356411 (putative ABC transporter C family member 15)
- TRIDC5AG066900
- TRIDC2BG019070
- LOC119356500 (ABC transporter C family member 2-like)
- TRIDC7AG013820
- TRIDC7BG043730

MapMan bin: Solute transport > primary active transport > ABC superfamily > ABC1 family > subfamily ABCC transporter
Identifier: 24.1.3.1.2
Parent bin: Solute transport > primary active transport > ABC superfamily > ABC1 family
